EMBL GEMs Phormidium ambiguum IAM M 71, a genome-scale metabolic model of Phormidium ambiguum IAM M 71: subsystems with one or two reactions
The model file names no subsystems; reactions are grouped by the subsystem or pathway that their identifiers have in BiGG, VMH, KEGG or MetaCyc, so a group may be only a fragment of its pathway.

Carbohydrate Metabolism
1. Acetolactate decarboxylase (ACLDC), EC 4.1.1.5
   (S)-2-Acetolactate + H+ -> CO2 + R Acetoin  (cytosol)

Fatty Acid Degradation
1. Acyl-CoA dehydrogenase (butanoyl-CoA) (ACOAD1), EC 1.3.99.2
   Crotonoyl-CoA + H+ + NADH -> Butanoyl-CoA + NAD+  (cytosol)
   Genes: WP_073593568.1
2. Fatty acid  CoA ligase  tetradecanoate (FACOAL140)
   ATP + CoA + Tetradecanoate (n-C14:0) -> AMP + Diphosphate + Tetradecanoyl-CoA (n-C14:0CoA)  (cytosol)
   Genes: WP_073596275.1

Nucleotides and nucleic acids
1. Deoxycytidine kinase (ADADir), EC 2.7.1.145, 2.7.1.213, 2.7.1.74
   ATP + Deoxycytidine -> ADP + DCMP + H+  (cytosol)
2. Uricase (URIC), EC 1.7.3.3
   2 H2O + O2 + Urate -> Allantoin + CO2 + Hydrogen peroxide  (cytosol)
   Genes: WP_073593183.1 or WP_073593681.1

Thiamine metabolism
1. 4 amino 5 hydroxymethyl 2 methylpyrimidine synthetase (AHMMPS)
   5-amino-1-(5-phospho-D-ribosyl)imidazole + 2 H+ -> 4-Amino-5-hydroxymethyl-2-methylpyrimidine + Glycolaldehyde + Phosphate  (cytosol)
   Genes: WP_073594990.1

IMP Biosynthesis
1. Phosphoribosylaminoimidazole carboxylase (AIRCr), EC 4.1.1.21
   5-amino-1-(5-phospho-D-ribosyl)imidazole + CO2 <-> 5-amino-1-(5-phospho-D-ribosyl)imidazole-4-carboxylate + H+  (cytosol)
   Genes: WP_073591883.1 and WP_084554961.1

Glycerolipid metabolism
1. Alcohol dehydrogenase  glycerol  NADP (ALCD19y), EC 1.1.1.72
   D-Glyceraldehyde + H+ + NADPH -> Glycerol + NADP+  (cytosol)
   Genes: WP_073595991.1
2. D-Glyceraldehyde dehydrogenase (GLYALDDr), EC 1.2.1.3
   D-Glyceraldehyde + H2O + NAD+ -> (R)-Glycerate + 2 H+ + NADH  (cytosol)
   Genes: WP_073595142.1

Redox Metabolism
1. Aldehyde dehydrogenase  formaldehyde  NAD (ALDD1), EC 1.2.1.46
   Formaldehyde + H2O + NAD+ -> Formate + 2 H+ + NADH  (cytosol)
   Genes: WP_073591425.1

Tryptophan metabolism
1. Aldehyde dehydrogenase (indole-3-acetaldehyde, NAD) (ALDD20x), EC 1.2.1.3
   H2O + NAD+ + Indole 3 acetaldehyde -> 2 H+ + NADH + Indole 3 acetate  (cytosol)
   Genes: WP_073595142.1
2. Tryptophan transaminase (TRPTA), EC 2.6.1.27
   2-Oxoglutarate + L-Tryptophan <-> L-Glutamate + Indolepyruvate  (cytosol)
   Genes: WP_073594198.1

Starch metabolism
1. Amylose hydrolysis by alpha-1,4-amylase (AMYLe)
   199 H2O + Amylose (n=300 repeat units, alpha-1,4-glc) -> 100 D-Glucose + 100 Maltose  (extracellular space)
   Genes: WP_073593387.1

Sulfur metabolism
1. Adenosine 5'-phosphosulfate reductase; (APSR), EC 1.8.4.10
   Adenosine 5'-phosphosulfate + Reduced thioredoxin -> AMP + 2 H+ + Sulfite + Oxidized thioredoxin  (cytosol)
   Genes: WP_073592703.1
2. FMNH2 dependent monooxygenase (FDMOtau)
   Reduced FMN + O2 + Taurine -> Aminoacetaldehyde + FMN + H+ + H2O + Sulfite  (cytosol)
   Genes: WP_073595970.1

Urea cycle/amino group metabolism
1. Arginase (ARGN), EC 3.5.3.1
   L-Arginine + H2O -> Ornithine + Urea  (cytosol)
   Genes: WP_073593971.1

Glycine, serine and threonine metabolism
1. Betaine-aldehyde dehydrogenase (BETALDHx), EC 1.2.1.8
   Betaine aldehyde + H2O + NAD+ -> Glycine betaine + 2 H+ + NADH  (cytosol)
   Genes: WP_073594060.1

Alternate Carbon and Nitrogen source, Amines and Polyamines Metabolism
1. Betaine-aldehyde dehydrogenase (BETALDHy), EC 1.2.1.8
   Betaine aldehyde + H2O + NADP+ -> Glycine betaine + 2 H+ + NADPH  (cytosol)
   Genes: WP_073594060.1
2. CHOLINE-SULFATASE-RXN (CHOLSH), EC 3.1.6.6
   H2O + Choline sulfate -> Choline + H+ + Sulfate  (cytosol)
   Genes: WP_073592493.1

Nucleotide Metabolism
1. CTP synthase  NH3 (CTPS1), EC 6.3.4.2
   ATP + Ammonium + UTP -> ADP + CTP + 2 H+ + Phosphate  (cytosol)
   Genes: WP_084554949.1
2. 5-Methylcytosine aminohydrolase (MCSNAH), EC 3.5.4.1
   H+ + H2O + 5-Methylcytosine <-> Ammonium + Thymine  (cytosol)
   Genes: WP_073595015.1

Putative Transporters
1. Cyanate transport via proton symport (CYNTt2)
   Cyanate [extracellular space] + H+ [extracellular space] -> Cyanate [cytosol] + H+ [cytosol]
2. D-galactarte transport via proton symport, reversible (GALCTt2r)
   D-Galactarate [extracellular space] + H+ [extracellular space] <-> D-Galactarate [cytosol] + H+ [cytosol]

cyanophycin metabolism
1. Cyanophycinase (CYPHYC)
   2 H2O + Cyanophycin (multi-Larginyl-poli [L--aspartic acid]) polimer (n+2) -> L-Arginine + L-Aspartate + Cyanophycin (multi-Larginyl-poli [L--aspartic acid]) polimer (n)  (cytosol)
   Genes: WP_073593527.1
2. Cyanophycin sinthetase (CYPHYS)
   L-Arginine + L-Aspartate + 2 ATP + Cyanophycin (multi-Larginyl-poli [L--aspartic acid]) polimer (n) -> 2 ADP + 2 H+ + 2 Phosphate + Cyanophycin (multi-Larginyl-poli [L--aspartic acid]) polimer (n+2)  (cytosol)
   Genes: WP_073593529.1

Folate biosynthesis
1. Dihydroneopterin aldolase (DHNPA_1)
   Dihydroneopterin -> Glycolaldehyde + 2 Amino 4 hydroxy 6 hydroxymethyl 7 8 dihydropteridine  (cytosol)
   Genes: WP_073594051.1

Pyrimidine catabolism
1. Dihydropyrimidinase (5,6-dihydrouracil) (DHPM1), EC 3.5.2.2
   5,6-dihydrouracil + H2O -> H+ + N-Carbamoyl-beta-alanine  (cytosol)
2. B-ureidopropionase (UPPN), EC 3.5.1.6
   2 H+ + H2O + N-Carbamoyl-beta-alanine -> Beta-Alanine + CO2 + Ammonium  (cytosol)
   Genes: WP_073592844.1

Polyprenyl Metabolism
1. Decaprenyl synthase (DPPS), EC 2.5.1.91
   Farnesyl diphosphate + 7 Isopentenyl diphosphate -> 7 Diphosphate + All trans Decaprenyl diphosphate  (cytosol)
   Genes: WP_073593818.1
2. Undecaprenyl-diphosphate synthase (UDPDPS)
   Isopentenyl diphosphate + All trans Decaprenyl diphosphate -> Diphosphate + Undecaprenyl diphosphate  (cytosol)
   Genes: WP_073593818.1

Valine, leucine and isoleucine degradation
1. 3-hydroxyacyl-CoA dehydratase (3-hydroxyisobutyryl-CoA) (mitochondria) (ECOAH12), EC 4.2.1.17
   H2O + 2-Methylprop-2-enoyl-CoA -> (S)-3-Hydroxyisobutyryl-CoA  (cytosol)

Cellulose Metabolism
1. Endoglucanase (beta-1,4 glc) (extracellular) (EGLUCe)
   124 H2O + Celluose (n=500 repeating units, beta-1,4 glc) -> 125 Cellulose (n=4 repeating units)  (extracellular space)
   Genes: WP_073595725.1

Fatty Acid Metabolism
1. FAO10
   ATP + 9 CoA + 7 FAD + 8 H2O + 8 NAD+ + Octadecenoate (n-C18:1) -> 9 Acetyl-CoA + AMP + 7 FADH2 + 8 H+ + 8 NADH + Diphosphate  (cytosol)
2. Fatty acid oxidation (octadecanoate) (FAO3)
   ATP + 9 CoA + 8 FAD + 8 H2O + 8 NAD+ + Octadecanoate (n-C18:0) -> 9 Acetyl-CoA + AMP + 8 FADH2 + 8 H+ + 8 NADH + Diphosphate  (cytosol)

Membrane Metabolism
1. GGLUCT2
   5 L Glutamyl L alanine -> L-Alanine + 5-Oxoproline  (cytosol)

Glyoxylate Metabolism
1. Glyoxalate carboligase (GLXCL), EC 4.1.1.47
   2 Glyoxylate + H+ -> 2-Hydroxy-3-oxopropanoate + CO2  (cytosol)
   Genes: WP_073596161.1 and WP_073596569.1 and WP_084555044.1
2. Glycerate kinase (GLYCK), EC 2.7.1.31
   ATP + (R)-Glycerate -> 3-Phospho-D-glycerate + ADP + H+  (cytosol)
   Genes: WP_073596817.1

Glycogen Metabolism
1. Glycogen hydrolysis by samylases (GLYCOe)
   1124 H2O + Glycogen (n=1500 repeat units) (glc alpha 1,4/6 glc) -> 750 D-Glucose + 375 Maltose  (extracellular space)
   Genes: WP_073593387.1

Calvin cycle/Pentose phosphate pathway
1. Glyoxalase I; Ni-dependent (GLYOX_1), EC 4.4.1.5
   (R)-S-Lactoylglutathione <-> Reduced glutathione + Methylglyoxal  (cytosol)
   Genes: WP_073595505.1
2. Phosphoribulokinase (PRUK), EC 2.7.1.19
   ATP + D-Ribulose 5-phosphate -> ADP + H+ + D-Ribulose 1,5-bisphosphate  (cytosol)
   Genes: WP_073594538.1

Purine metabolism
1. Gnnuc (GNNUC), EC 3.2.2.8
   Guanosine + H2O -> Guanine + D-Ribose  (cytosol)
   Genes: WP_073592841.1
2. Nucleoside diphosphate kinase  ATPIDP (NDPK9), EC 2.7.4.6
   ATP + IDP -> ADP + ITP  (cytosol)
   Genes: WP_073596545.1

Glutathione metabolism
1. Glutathione peridoxase (GTHPi), EC 1.11.1.9
   2 Reduced glutathione + Hydrogen peroxide -> Oxidized glutathione + 2 H2O  (cytosol)
   Genes: WP_073596597.1
2. 5-Oxoproline amidohydrolase (ATP-hydrolysing) (ir) (OPAH), EC 3.5.2.9
   ATP + 2 H2O + 5-Oxoproline -> ADP + L-Glutamate + H+ + Phosphate  (cytosol)
   Genes: WP_073593712.1

Hydrogen production
1. Bidirectional [NiFe] Hydrogenase (H2ASE_syn), EC 1.12.1.5
   H2 + NADP+ -> H+ + NADPH  (cytosol)
   Genes: WP_073595784.1 and WP_073595785.1 and WP_073595786.1 and WP_073595787.1 and WP_073595789.1

Lipids
1. 3 hydroxyacyl CoA dehydrogenase (HACOADr)
   NAD+ + 3-Hydroxy-2-methylpropanoate -> H+ + NADH + S Methylmalonate semialdehyde  (cytosol)

Central Metabolism
1. Inositol 2-dehydrogenase (INS2D), EC 1.1.1.18
   Myo-Inositol + NAD+ -> H+ + NADH + 2-Inosose  (cytosol)
   Genes: WP_073595066.1 or WP_073595737.1
2. Ribulose-bisphosphate carboxylase (RBPC), EC 4.1.1.39
   CO2 + H2O + D-Ribulose 1,5-bisphosphate -> 2 3-Phospho-D-glycerate + 2 H+  (cytosol)
   Genes: WP_073594209.1 and WP_073594211.1

Starch and sucrose metabolism
1. Alpha glucosidase (MALT), EC 3.2.1.20
   H2O + Maltose -> 2 D-Glucose  (cytosol)
   Genes: WP_073594467.1
2. Maltose phosphorylase (MPL), EC 2.4.1.8
   Maltose + Phosphate -> D-Glucose + Beta D Glucose 1 phosphate  (cytosol)
   Genes: WP_073591688.1

Photosynthesis
1. Mehler reaction (MEHLER), EC 1.6.3.2
   H+ + NADPH + 0.5 O2 -> H2O + NADP+  (cytosol)
   Genes: WP_073594703.1 or WP_073594806.1
2. Succinate dehydrogenase (periplasm) (SUCDpp_syn)
   Succinate [cytosol] + Plastoquinone [periplasm] -> Fumarate [cytosol] + Plastoquinol [periplasm]
   Genes: WP_073596742.1 and WP_073596808.1

Inositol phosphate metabolism
1. Myo Inositol 1 phosphate synthase (MI1PS), EC 5.5.1.4
   D-Glucose 6-phosphate -> 1D-myo-Inositol 1-phosphate  (cytosol)
   Genes: WP_073596569.1

1 2 Propanediol Catabolism
1. Methylmalonate-semialdehyde dehydrogenase (propanol) (MMSAD2), EC 1.2.1.87
   CoA + NAD+ + Propanal <-> H+ + NADH + Propanoyl-CoA  (cytosol)
   Genes: WP_073593519.1

Inositol Metabolism
1. Methylmalonate-semialdehyde dehydrogenase (malonic semialdehyde) (MMSAD3), EC 1.2.1.27
   CoA + Malonate semialdehyde + NAD+ -> Acetyl-CoA + CO2 + NADH  (cytosol)
   Genes: WP_073593519.1

Propanoate metabolism
1. (S)-Methylmalonate semialdehyde:NAD+ oxidoreductase (CoA-propanoylating) (MMTSAO), EC 1.2.1.27
   CoA + NAD+ + (S)-Methylmalonate semialdehyde -> CO2 + NADH + Propanoyl-CoA  (cytosol)
   Genes: WP_073593519.1

NAD Metabolism
1. Nicotinate-mononucleotide adenylyltransferase (NADS2), EC 6.3.5.1
   ATP + Deamino-NAD+ + L-Glutamine + H2O -> AMP + L-Glutamate + H+ + NAD+ + Diphosphate  (cytosol)
   Genes: WP_073597541.1

Nicotinate and nicotinamide metabolism
1. NAPRTase (NAPRT), EC 2.4.2.11
   H+ + Nicotinate + 5-Phospho-alpha-D-ribose 1-diphosphate -> Nicotinate D-ribonucleotide + Diphosphate  (cytosol)
   Genes: WP_084555367.1

Biomass and maintenance functions
1. Nucleoside-triphosphatase (ATP) (NTP1), EC 3.6.4.9
   ATP + H2O -> ADP + H+ + Phosphate  (cytosol)
   Genes: WP_073592907.1 or WP_073594039.1 or WP_073594167.1 or WP_073596788.1
2. ATP maintenance requirement (ATPM), EC 3.6.1.15, 3.6.1.3, 3.6.1.5
   ATP + H2O -> ADP + H+ + Phosphate  (cytosol)
   Genes: none (spontaneous)

Pyrimidine metabolism
1. Nucleoside-triphosphatase (UTP) (NTP7), EC 3.6.1.5
   H2O + UTP -> H+ + Phosphate + UDP  (cytosol)
   Genes: WP_073596458.1
2. Pyruvate kinase(5) (PYK5), EC 2.7.1.40
   H+ + IDP + Phosphoenolpyruvate -> ITP + Pyruvate  (cytosol)
   Genes: WP_073592422.1

Aromatic Acid Breakdown
1. Phenylacetic acid transport via outer membrane porin (PACt1)
   Phenylacetic acid [extracellular space] <-> Phenylacetic acid [periplasm]
   Genes: WP_073596714.1

Gluconeogenesis
1. Pyruvate dehydrogenase (lipoamide) (PDHa), EC 1.2.4.1
   H+ + Pyruvate + Lipoamide -> CO2 + S-Acetyldihydrolipoamide  (cytosol)
   Genes: WP_073592991.1
2. Pyruvate dehydrogenase (dihydrolipoamide) reversible (PDHbr), EC 2.3.1.12
   CoA + S-Acetyldihydrolipoamide <-> Acetyl-CoA + Dihydrolipoamide  (cytosol)
   Genes: WP_073596153.1

Respiration
1. Polyphosphate kinase (PPK2r)
   ATP + Diphosphate -> ADP + Inorganic triphosphate  (cytosol)
   Genes: WP_073591695.1 or WP_073593809.1
2. Polyphosphate kinase (PPKr)
   ATP + Phosphate -> ADP + Diphosphate  (cytosol)
   Genes: WP_073593809.1

Alternate Carbon source
1. Raffinose hydrolase (RAFHpp), EC 3.2.1.26
   H2O + Raffinose -> D-Fructose + Melibiose  (periplasm)

Carbon fixation
1. Ribulose-bisphosphate carboxylase (RBCh), EC 4.1.1.39
   O2 + D-Ribulose 1,5-bisphosphate -> 2-Phosphoglycolate + 3-Phospho-D-glycerate + 2 H+  (cytosol)
   Genes: WP_073594209.1 and WP_073594211.1

Energy Metabolism
1. Rubredoxin oxidoreductase (RDXR)
   NADH + 2 Rubredoxin oxidized -> H+ + NAD+ + 2 Rubredoxin reduced  (cytosol)
   Genes: WP_073593347.1 and WP_073596126.1
2. Rubredoxin oxygen reductase (ROO)
   4 H+ + O2 + 4 Rubredoxin reduced -> 2 H2O + 4 Rubredoxin oxidized  (cytosol)

Nucleotides
1. Sulfate adenylyltransferase (SADT), EC 2.7.7.4
   ATP + H+ + Sulfate -> Adenosine 5'-phosphosulfate + Diphosphate  (cytosol)
   Genes: WP_073595097.1

PEP-dependent transporter
1. D-sorbitol transport via PEP:Pyr PTS (SBTpts)
   Phosphoenolpyruvate [cytosol] + D-Sorbitol [extracellular space] -> Pyruvate [cytosol] + D-Sorbitol 6-phosphate [cytosol]

Secondary transporters
1. D sorbitol transport in via proton symport (SBTt2)
   H+ [extracellular space] + D-Sorbitol [extracellular space] -> H+ [cytosol] + D-Sorbitol [cytosol]

Cofactor Metabolism
1. SHCHF2
   Fe2+ + Sirohydrochlorin 2 -> 2 H+ + Siroheme  (cytosol)
   Genes: WP_073593190.1

Glycogen and sucrose metabolism
1. Sucrose phosphate synthase (SPS), EC 2.4.1.14
   D-Fructose 6-phosphate + UDPglucose -> H+ + Sucrose 6-phosphate + UDP  (cytosol)
   Genes: WP_073591928.1
2. Sucrose-phosphate phosphatase (SPP), EC 3.1.3.24
   H2O + Sucrose 6-phosphate -> Phosphate + Sucrose  (cytosol)
   Genes: WP_073595072.1

Sulfur Cysteine and methionine metabolism
1. Ferredoxin-sulfite reductase (SULR_syn), EC 1.8.7.1
   8 H+ + Sulfite + 6 Reduced ferredoxin -> 3 H2O + Hydrogen sulfide + 6 Oxidized ferredoxin  (cytosol)
   Genes: WP_073592857.1

Cofactor and Prosthetic Group Metabolism
1. Hydrogen peroxide reductase (thioredoxin) (THIORDXi), EC 1.11.1.16
   Hydrogen peroxide + Reduced thioredoxin -> 2 H2O + Oxidized thioredoxin  (cytosol)
   Genes: WP_073592682.1 and WP_073594610.1

Aminosugar metabolism
1. UDP-N-acetyl-D-glucosamine 2-epimerase (Hydrolysis) (UAG2EMA), EC 5.1.3.7
   H2O + UDP-N-acetyl-D-glucosamine -> N-Acetyl-D-mannosamine + H+ + UDP  (cytosol)
   Genes: WP_073591978.1

UREA CYCLE
1. Urease (UREA), EC 3.5.1.5
   2 H+ + H2O + Urea -> CO2 + 2 Ammonium  (cytosol)
   Genes: WP_073593074.1 and WP_073595130.1 and WP_073595132.1 and WP_073595138.1 and WP_073596799.1 and WP_073596800.1 and WP_084555172.1

Transport, ABC system
1. Urea transport via ABC system (periplasm) (UREAabcpp)
   ATP [cytosol] + H2O [cytosol] + Urea [periplasm] -> ADP [cytosol] + H+ [cytosol] + Phosphate [cytosol] + Urea [cytosol]
   Genes: WP_073595079.1 and WP_073595081.1 and WP_073595082.1 and WP_073595120.1 and WP_073595146.1